Clusters of the STRING functional association network
Organism: Proteus mirabilis

Mixed, incl. Tryptophan-tRNA ligase, and Cell septum: AND12612.1, AND13456.1, trpS, AND14954.1, dam_2, AND14957.1
Mixed, incl. tRNA-dihydrouridine synthase, and Sodium/solute symporter, conserved site: AND14416.1, panF, prmA, dusB, fis
Mixed, incl. Potassium ion transport, and Ion channel: AND11589.1, kefG, kefB, AND11592.1, slyD, AND12053.1, mdaB, AND12284.1, kdpA, kdpB, kdpC, AND13107.1, kdpE, trkH, AND14695.1, tsaC, AND14698.1, def_1, fmt, trkA, mscL
Mixed, incl. Potassium transport, and Ion channel: AND12053.1, kdpA, kdpB, kdpC, AND13107.1, kdpE, trkH, AND14695.1, tsaC, AND14698.1, def_1, fmt, trkA, mscL
P-type potassium transmembrane transporter activity, and GAF domain: kdpA, kdpB, kdpC, AND13107.1, kdpE
Mixed, incl. Peptide deformylase, and Formyl transferase, C-terminal: AND14695.1, tsaC, AND14698.1, def_1, fmt
Mixed, incl. K+/H+ exchanger, and NADPH dehydrogenase (quinone) activity: AND11589.1, kefG, kefB, AND11592.1, slyD
Mixed, incl. Pigment biosynthetic process, and Terpenoid backbone biosynthesis: AND11454.1, hemN, hemE, idi, ubiC, ubiA, dxr, uppS, cdsA, rseP, cysG-2, ispD, ispF, hemH, zapA, AND12196.1, ubiH, AND12199.1, ispG, hemF, ubiX, ubiG, xseA, cysG, hemB, grxD, hemA, ispE, ubiF, hemL, AND14229.1, AND14230.1, xseB, ispA, dxs, ispH, zapE, AND14481.1, ubiD, tatC, tatB, tatA, ubiB, AND14498.1, ubiE, ispB, hemC, hemD
Pigment biosynthetic process, and Terpenoid backbone biosynthesis: AND11454.1, hemN, hemE, idi, dxr, uppS, cdsA, rseP, cysG-2, ispD, ispF, hemH, ispG, hemF, xseA, cysG, hemB, hemA, ispE, hemL, xseB, ispA, dxs, ispH, AND14481.1, ispB, hemC, hemD
Terpenoid backbone biosynthesis: idi, dxr, ispD, ispF, ispG, xseA, ispE, xseB, ispA, dxs, ispH, ispB
Isopentenyl diphosphate metabolic process: ispD, ispF, ispG, ispE, ispH
Heme biosynthetic process: hemN, hemE, cysG-2, hemH, hemF, cysG, hemB, hemA, hemL, AND14481.1, hemC, hemD
Porphyrin biosynthesis: hemE, cysG-2, cysG, hemC, hemD
Ubiquinone metabolic process, and TAT protein transport complex: ubiC, ubiA, zapA, AND12196.1, ubiH, AND12199.1, ubiX, ubiG, ubiF, zapE, ubiD, tatC, tatB, tatA, ubiB, AND14498.1, ubiE
Ubiquinone and other terpenoid-quinone biosynthesis, and Septation: ubiC, ubiA, zapA, AND12196.1, ubiH, AND12199.1, ubiX, ubiG, ubiF, zapE, ubiD
FAD-binding domain, and Nodulation protein S (NodS): zapA, AND12196.1, ubiH, ubiG, ubiF
Ubiquinone biosynthesis, and Flavoprotein: ubiC, ubiA, AND12199.1, ubiX, ubiD
TAT protein transport complex, and Ubiquinone biosynthesis: tatC, tatB, tatA, ubiB, AND14498.1, ubiE
Vitamin biosynthetic process, and Riboflavin metabolism: bioH, thiH, thiG, thiS, thiF, thiE, thiC, phoA, folB, ribB, tilS, tadA, AND12724.1, thiD, ribE, AND12964.1, ribA, bioD-2, AND13027.1, AND13055.1, tadA_2, AND13291.1, thiK, AND13420.1, aphA, bioD, bioC, bioF, bioB, bioA, hpaC, folK, thiI, thiL, nusB, ribH, ribD, nrdR, ribF, AND14433.1, fre, folP, rsgA, yigB, birA, tdh, kbl
Mixed, incl. Riboflavin metabolism, and Biotin biosynthesis: bioH, folB, ribB, tilS, tadA, AND12724.1, ribE, AND12964.1, ribA, bioD-2, AND13027.1, AND13055.1, tadA_2, aphA, bioD, bioC, bioF, bioB, bioA, hpaC, folK, nusB, ribH, ribD, nrdR, ribF, AND14433.1, fre, folP, yigB, birA, tdh, kbl
Riboflavin metabolism, and Pteridine-containing compound biosynthetic process: folB, ribB, tilS, tadA, AND12724.1, ribE, AND12964.1, ribA, tadA_2, aphA, hpaC, folK, nusB, ribH, ribD, nrdR, ribF, AND14433.1, fre, folP, yigB, birA
Riboflavin metabolism: ribB, ribE, ribA, aphA, hpaC, nusB, ribH, ribD, nrdR, ribF, fre, yigB
Riboflavin biosynthesis: ribB, ribE, ribA, ribH, ribD
Riboflavin metabolism: aphA, hpaC, ribF, fre, yigB
Mixed, incl. Adenosine to inosine editing, and PP-loop family: tilS, tadA, AND12964.1, tadA_2, AND14433.1, birA
Ribosome: rpsL, fusA, rplK, rplA, rplJ, rplL, rpsU, rpsB, rplT, rpmI, infC, rpmF, rplY, rpsA, rplS, rpsP, rpsT, rpsI, rplM, rpsO, rpmA, rplU, rpmJ, rplI, rpsR, rpsF, rplQ, rpoA, rpsK, rplO, rpmD, rpsE, rplR, rplF, rpsN, rplE, rplX, rplN, rpmC, rplP, rplV, rplB, rplW, rplD, rplC, tuf-2, rpmE, rpmG, rpmB, rpmH
Biotin biosynthesis, and Beta-eliminating lyase: bioH, bioD-2, AND13027.1, AND13055.1, bioD, bioC, bioF, bioB, bioA, tdh, kbl
Biotin biosynthesis: bioD-2, bioD, bioF, bioB, bioA
Thiamine metabolism, and Iron storage: thiH, thiG, thiS, thiF, thiE, thiC, phoA, thiD, AND13291.1, thiK, AND13420.1, thiI, thiL, rsgA
Ribosome: rpsL, fusA, rplK, rplA, rplJ, rplL, rpsU, rpsB, rpmF, rplY, rpsA, rplS, rpsP, rpsT, rpsI, rplM, rpsO, rpmA, rplU, rpmJ, rplI, rpsR, rpsF, rplQ, rpoA, rpsK, rplO, rpmD, rpsE, rplR, rplF, rpsN, rplE, rplX, rplN, rpmC, rplP, rplV, rplB, rplW, rplD, rplC, rpmG, rpmB, rpmH
Thiamine biosynthetic process: thiH, thiG, thiS, thiF, thiE, thiC, thiD
Ribosome: rpsL, fusA, rplK, rplA, rplJ, rplL, rpsB, rpmF, rplS, rpsP, rpsI, rplM, rpsO, rpmA, rplU, rpmJ, rplI, rpsR, rpsF, rplQ, rplO, rpmD, rpsE, rplR, rplF, rpsN, rplE, rplX, rplN, rpmC, rplP, rplV, rplB, rplW, rplD, rplC, rpmG, rpmB
Amino-acid biosynthesis, and Anthranilate synthase/para-aminobenzoate synthase like domain: AND11464.1, pabA, AND11620.1, AND11641.1, serA, aroC, pabB, dapA_2, AND12868.1, trpA, trpB, trpC, trpD, AND12980.1, AND12981.1, AND13091.1, AND13563.1, aroA, serC, hisG, hisD, hisC, hisB, hisH, hisA, hisF, hisI, pheA, tyrA, aroL, lysA, lysA_1, AND14193.1, dapB, thrC, thrB, thrA, aroQ, aroE, metL, asd, aroB, aroK
Phenylalanine, tyrosine and tryptophan biosynthesis, and Histidine biosynthesis: pabA, AND11620.1, aroC, pabB, AND12868.1, trpA, trpB, trpC, trpD, AND12980.1, AND12981.1, AND13563.1, aroA, hisG, hisD, hisC, hisB, hisH, hisA, hisF, hisI, pheA, tyrA, aroL, aroQ, aroE, aroB, aroK
Phenylalanine, tyrosine and tryptophan biosynthesis: pabA, aroC, pabB, AND12868.1, trpA, trpB, trpC, trpD, AND12980.1, AND12981.1, AND13563.1, aroA, pheA, tyrA, aroL, aroQ, aroE, aroB, aroK
Phenylalanine, tyrosine and tryptophan biosynthesis: pabA, pabB, AND12868.1, trpA, trpB, trpC, trpD, AND12980.1, AND12981.1, AND13563.1, pheA, tyrA
Tryptophan biosynthetic process, and Anthranilate synthase component I-like: pabB, trpA, trpB, trpC, trpD, AND12980.1
rRNA-binding: rpsL, fusA, rplK, rplA, rplJ, rplL, rplM, rplO, rpsE, rplR, rplF, rpsN, rplE, rplX, rplN, rpmC, rplP, rplV, rplB, rplW, rplD, rplC
Chorismate biosynthetic process: aroC, aroA, aroL, aroE, aroB, aroK
rRNA-binding: rplM, rplO, rpsE, rplR, rplF, rpsN, rplE, rplX, rplN, rpmC, rplP, rplV, rplB, rplW, rplD, rplC
